# Ubiquinone and other terpenoid-quinone biosynthesis - Bacillus halotolerans
KEGG pathway bht00130
Organism: Bacillus halotolerans (Prokaryotes > Bacteria > Bacilli > Bacillus)
Genes are placed on KEGG's reference pathway by orthology. The organism may not use every step.
Class: Metabolism > Metabolism of cofactors and vitamins

Ubiquinone (UQ), also called coenzyme Q, and plastoquinone (PQ) are electron carriers in oxidative phosphorylation and photosynthesis, respectively. The quinoid nucleus of ubiquinone is derived from the shikimate pathway; 4-hydroxybenzoate is directly formed from chorismate in bacteria, while it can be formed from either chorismate or tyrosine in yeast. The following biosynthesis of terpenoid moiety involves reactions of prenylation, decarboxylation, and three hydroxylations alternating with three methylations. The order of these reactions are somewhat different between bacteria and yeast. Phylloquinone (vitamin K1), menaquinone (vitamin K2), and tocopherol (vitamin E) are fat-soluble vitamins. Phylloquinone is a compound present in all photosynthetic plants serving as a cofactor for photosystem I-mediated electron transport. Menaquinone is an obligatory component of the electron-transfer pathway in bacteria.

[Menaquinone biosynthesis, chorismate (+ polyprenyl-PP) => menaquinol (module M00116, complete in this genome)]
1) Chorismate <=> Isochorismate (R01717, EC 5.4.4.2). Catalysed by isochorismate synthase: DIC78_15195; menaquinone-specific isochorismate synthase: DIC78_16185.
2) Isochorismate => 2-Succinyl-5-enolpyruvyl-6-hydroxy-3-cyclohexene-1-carboxylate. Isochorismate + 2-Oxoglutarate <=> 2-Succinyl-5-enolpyruvyl-6-hydroxy-3-cyclohexene-1-carboxylate + CO2 (R08165, EC 2.2.1.9). Catalysed by 2-succinyl-5-enolpyruvyl-6-hydroxy-3-cyclohexene-1-carboxylate synthase: DIC78_16190.
3) 2-Succinyl-5-enolpyruvyl-6-hydroxy-3-cyclohexene-1-carboxylate => (1R,6R)-6-Hydroxy-2-succinylcyclohexa-2,4-diene-1-carboxylate. 2-Succinyl-5-enolpyruvyl-6-hydroxy-3-cyclohexene-1-carboxylate <=> (1R,6R)-6-Hydroxy-2-succinylcyclohexa-2,4-diene-1-carboxylate + Pyruvate (R08166, EC 4.2.99.20). Catalysed by 2-succinyl-6-hydroxy-2,4-cyclohexadiene-1-carboxylate synthase: menH (DIC78_16195).
4) (1R,6R)-6-Hydroxy-2-succinylcyclohexa-2,4-diene-1-carboxylate => 2-Succinylbenzoate. 2-Succinylbenzoate + H2O <=> (1R,6R)-6-Hydroxy-2-succinylcyclohexa-2,4-diene-1-carboxylate (R04031, EC 4.2.1.113). Catalysed by o-succinylbenzoate synthase: menC (DIC78_16210).
5) 2-Succinylbenzoate => 2-Succinylbenzoyl-CoA. ATP + 2-Succinylbenzoate + CoA <=> AMP + Diphosphate + 2-Succinylbenzoyl-CoA (R04030, EC 6.2.1.26). Catalysed by o-succinylbenzoate---CoA ligase: menE (DIC78_16205).
6) 2-Succinylbenzoyl-CoA <=> 1,4-Dihydroxy-2-naphthoyl-CoA. 2-Succinylbenzoyl-CoA <=> 1,4-Dihydroxy-2-naphthoyl-CoA + H2O (R07263, EC 4.1.3.36). Catalysed by naphthoate synthase: DIC78_16200.
7) 1,4-Dihydroxy-2-naphthoyl-CoA => 1,4-Dihydroxy-2-naphthoate. 1,4-Dihydroxy-2-naphthoyl-CoA + H2O <=> 1,4-Dihydroxy-2-naphthoate + CoA (R07262, EC 3.1.2.28). Catalysed by 1,4-dihydroxy-2-naphthoyl-CoA hydrolase: DIC78_15350.
8) 1,4-Dihydroxy-2-naphthoate + all-trans-Polyprenyl diphosphate => Demethylmenaquinol. all-trans-Polyprenyl diphosphate + 1,4-Dihydroxy-2-naphthoate <=> Demethylmenaquinol + Diphosphate + CO2 (R10757, EC 2.5.1.74). Catalysed by 1,4-dihydroxy-2-naphthoate polyprenyltransferase: DIC78_11700.
9) Demethylmenaquinol => Menaquinol. Demethylmenaquinol + S-Adenosyl-L-methionine <=> Menaquinol + S-Adenosyl-L-homocysteine (R09736, EC 2.1.1.163). Catalysed by demethylmenaquinone methyltransferase / 2-methoxy-6-polyprenyl-1,4-benzoquinol methylase: DIC78_20100.

[Further reactions]
  2-Methoxy-6-all-trans-polyprenyl-1,4-benzoquinol => 5-Methoxy-2-methyl-3-(all-trans-polyprenyl)benzene-1,4-diol. S-Adenosyl-L-methionine + 2-Methoxy-6-all-trans-polyprenyl-1,4-benzoquinol <=> S-Adenosyl-L-homocysteine + 5-Methoxy-2-methyl-3-(all-trans-polyprenyl)benzene-1,4-diol (R09737, EC 2.1.1.201). Catalysed by demethylmenaquinone methyltransferase / 2-methoxy-6-polyprenyl-1,4-benzoquinol methylase: DIC78_20100.
  4-Hydroxy-3-polyprenylbenzoate => 2-Polyprenylphenol. 2-Polyprenylphenol + CO2 <=> 4-Hydroxy-3-polyprenylbenzoate (R04985, EC 4.1.1.98). Catalysed by flavin prenyltransferase: DIC78_08160.
  Phylloquinone => Phylloquinol. Phylloquinone + NADH + H+ <=> Phylloquinol + NAD+ (R03816, EC 1.6.5.2). Catalysed by NAD(P)H dehydrogenase (quinone): DIC78_05140.
  Menaquinone => Menaquinol. Menaquinone + H+ + NADH <=> Menaquinol + NAD+ (R02964, EC 1.6.5.2). Catalysed by NAD(P)H dehydrogenase (quinone): DIC78_05140.
  2-Polyprenyl-6-methoxy-1,4-benzoquinone + S-Adenosyl-L-methionine <=> 2-Polyprenyl-3-methyl-6-methoxy-1,4-benzoquinone + S-Adenosyl-L-homocysteine (R08774). Catalysed by demethylmenaquinone methyltransferase / 2-methoxy-6-polyprenyl-1,4-benzoquinol methylase: DIC78_20100.

[Compounds on the reference map, across all species]
L-Tyrosine; 4-Hydroxybenzoate; p-Coumaroyl-CoA; Chorismate; Geranyl diphosphate; Geranylgeranyl diphosphate; Ubiquinol; trans-Cinnamate; Homogentisate; 4-Coumarate; Menaquinone; Isochorismate; 3-(4-Hydroxyphenyl)pyruvate; Phylloquinone; alpha-Tocopherol; gamma-Tocopherol; 2-Succinylbenzoate; 4-Hydroxybenzoyl-CoA; 2-Succinylbenzoyl-CoA; Phylloquinol; 1,4-Dihydroxy-2-naphthoate; (R)-3-(4-Hydroxyphenyl)lactate; 4-(beta-D-Glucosyloxy)benzoate; all-trans-Nonaprenyl diphosphate; Phytyl diphosphate; 2-Polyprenylphenol; (1R,6R)-6-Hydroxy-2-succinylcyclohexa-2,4-diene-1-carboxylate; Menaquinol; all-trans-Polyprenyl diphosphate; 4-Hydroxy-3-polyprenylbenzoate; Vitamin K1 epoxide; Spirodilactone; Geranylhydroquinone; 2-Phytyl-1,4-naphthoquinone; delta-Tocopherol; beta-Tocopherol; alpha-Tocotrienol; beta-Tocotrienol; gamma-Tocotrienol; delta-Tocotrienol; 1,4-Dihydroxy-2-naphthoyl-CoA; 2-Methyl-6-phytylquinol; 2,3-Dimethyl-5-phytylquinol; 2-Succinyl-5-enolpyruvyl-6-hydroxy-3-cyclohexene-1-carboxylate; Plastoquinol-9; Futalosine; Dehypoxanthine futalosine; Cyclic dehypoxanthine futalosine; 1,4-Dihydroxy-6-naphthoate; Shikonin; 2-Polyprenyl-6-hydroxyphenol; 2-Polyprenyl-6-methoxyphenol; 3,4-Dihydroxy-5-polyprenylbenzoate; 3-Methoxy-4-hydroxy-5-polyprenylbenzoate; 2-Methyl-6-solanyl-1,4-benzoquinol; Geranyl-hydroxybenzoate; 3''-Hydroxy-geranylhydroquinone; Deoxyshikonin; Dihydroechinofuran; Dihydroshikonofuran; Demethylmenaquinol; 2-Methoxy-6-all-trans-polyprenyl-1,4-benzoquinol; 5-Methoxy-2-methyl-3-(all-trans-polyprenyl)benzene-1,4-diol; 2,3-Epoxymenaquinone; 6-Geranylgeranyl-2-methylbenzene-1,4-diol; 6-Geranylgeranyl-2,3-dimethylbenzene-1,4-diol; 3-[(1-Carboxyvinyl)oxy]benzoate; 6-Amino-6-deoxyfutalosine; Demethylphylloquinol; 3-Demethylubiquinol; 2-Carboxy-1,4-naphthoquinone

[Modules complete in this genome]
  Menaquinone biosynthesis, chorismate (+ polyprenyl-PP) => menaquinol (M00116)

[Related pathways]
  Oxidative phosphorylation; Phenylalanine, tyrosine and tryptophan biosynthesis; Terpenoid backbone biosynthesis
